Lysine degradation - Chelonoidis abingdonii (Abingdon island giant tortoise)
KEGG pathway cabi00310
Organism: Chelonoidis abingdonii (Abingdon island giant tortoise) (Eukaryotes > Animals > Reptiles > Testudines)
Projected from a reference pathway through KEGG orthologs, so not all of it need apply to this organism.
Class: Metabolism > Amino acid metabolism

[Lysine degradation, lysine => saccharopine => acetoacetyl-CoA (module M00032, complete in this genome)]
1) L-Lysine => N6-(L-1,3-Dicarboxypropyl)-L-lysine. N6-(L-1,3-Dicarboxypropyl)-L-lysine + NADP+ + H2O <=> L-Lysine + 2-Oxoglutarate + NADPH + H+ (R00716, EC 1.5.1.8). Catalysed by alpha-aminoadipic semialdehyde synthase: AASS (116831587).
2) N6-(L-1,3-Dicarboxypropyl)-L-lysine <=> L-2-Aminoadipate 6-semialdehyde. N6-(L-1,3-Dicarboxypropyl)-L-lysine + NAD+ + H2O <=> L-Glutamate + L-2-Aminoadipate 6-semialdehyde + NADH + H+ (R02313, EC 1.5.1.9). Catalysed by alpha-aminoadipic semialdehyde synthase: AASS.
3) L-2-Aminoadipate 6-semialdehyde => L-2-Aminoadipate. L-2-Aminoadipate 6-semialdehyde + NAD+ + H2O <=> L-2-Aminoadipate + NADH + H+ (R03102, EC 1.2.1.31). Catalysed by aldehyde dehydrogenase family 7 member A1: ALDH7A1 (116835602). Alternatively: L-2-Aminoadipate 6-semialdehyde + NADP+ + H2O <=> L-2-Aminoadipate + NADPH + H+ (R03103, EC 1.2.1.31). Catalysed by aldehyde dehydrogenase family 7 member A1: ALDH7A1.
4) L-2-Aminoadipate <=> 2-Oxoadipate. L-2-Aminoadipate + 2-Oxoglutarate <=> 2-Oxoadipate + L-Glutamate (R01939, EC 2.6.1.39). Catalysed by kynurenine/2-aminoadipate aminotransferase: 116838450.
5) 2-Oxoadipate + Enzyme N6-(lipoyl)lysine => [Dihydrolipoyllysine-residue succinyltransferase] S-glutaryldihydrolipoyllysine. 2-Oxoadipate + Enzyme N6-(lipoyl)lysine <=> [Dihydrolipoyllysine-residue succinyltransferase] S-glutaryldihydrolipoyllysine + CO2 (R01940, EC 1.2.4.-). Catalysed by 2-oxoadipate dehydrogenase E1 component: DHTKD1 (116835454). Alternatively: 2-Oxoadipate + Thiamin diphosphate <=> 4-Carboxy-1-hydroxybutyryl-ThPP + CO2 (R13166, EC 1.2.4.-). Catalysed by 2-oxoadipate dehydrogenase E1 component: DHTKD1. Then: 4-Carboxy-1-hydroxybutyryl-ThPP + Enzyme N6-(lipoyl)lysine <=> [Dihydrolipoyllysine-residue succinyltransferase] S-glutaryldihydrolipoyllysine + Thiamin diphosphate (R13167, EC 1.2.4.-). Catalysed by 2-oxoadipate dehydrogenase E1 component: DHTKD1.
6) [Dihydrolipoyllysine-residue succinyltransferase] S-glutaryldihydrolipoyllysine => Glutaryl-CoA. Glutaryl-CoA + Enzyme N6-(dihydrolipoyl)lysine <=> CoA + [Dihydrolipoyllysine-residue succinyltransferase] S-glutaryldihydrolipoyllysine (R02571, EC 2.3.1.61). Catalysed by 2-oxoglutarate dehydrogenase E2 component (dihydrolipoamide succinyltransferase): DLST (116837476).
- Alternative to steps 5-6: 2-Oxoadipate => Glutaryl-CoA. 2-Oxoadipate + CoA + NAD+ <=> Glutaryl-CoA + CO2 + NADH + H+ (R01933, EC 1.2.1.-). Catalysed by dihydrolipoyl dehydrogenase: DLD (116838649); 2-oxoglutarate dehydrogenase E2 component (dihydrolipoamide succinyltransferase): DLST; 2-oxoadipate dehydrogenase E1 component: DHTKD1.
7) New starting compound: Enzyme N6-(dihydrolipoyl)lysine => Enzyme N6-(lipoyl)lysine. Enzyme N6-(dihydrolipoyl)lysine + NAD+ <=> Enzyme N6-(lipoyl)lysine + NADH + H+ (R07618, EC 1.8.1.4). Catalysed by dihydrolipoyl dehydrogenase: DLD.
8) From the product of step 6: Glutaryl-CoA => Crotonoyl-CoA. Glutaryl-CoA + Electron-transferring flavoprotein <=> Crotonoyl-CoA + Reduced electron-transferring flavoprotein + CO2 (R02488, EC 1.3.8.6). Catalysed by glutaryl-CoA dehydrogenase: GCDH (116830381).
9) Crotonoyl-CoA => (S)-3-Hydroxybutanoyl-CoA. (S)-3-Hydroxybutanoyl-CoA <=> Crotonoyl-CoA + H2O (R03026, EC 4.2.1.17). Catalysed by enoyl-CoA hydratase: ECHS1 (116834398); enoyl-CoA hydratase / 3-hydroxyacyl-CoA dehydrogenase / 3,2-trans-enoyl-CoA isomerase: EHHADH (116815340); enoyl-CoA hydratase / long-chain 3-hydroxyacyl-CoA dehydrogenase: HADHA (116823900).
10) (S)-3-Hydroxybutanoyl-CoA <=> Acetoacetyl-CoA. (S)-3-Hydroxybutanoyl-CoA + NAD+ <=> Acetoacetyl-CoA + NADH + H+ (R01975, EC 1.1.1.35). Catalysed by 3-hydroxyacyl-CoA dehydrogenase: HADH (116837672); enoyl-CoA hydratase / 3-hydroxyacyl-CoA dehydrogenase / 3,2-trans-enoyl-CoA isomerase: EHHADH.

[Further reactions]
- Acetoacetyl-CoA => Acetyl-CoA. 2 Acetyl-CoA <=> CoA + Acetoacetyl-CoA (R00238, EC 2.3.1.9). Catalysed by acetyl-CoA C-acetyltransferase: ACAT2 (116820290), ACAT1 (116830985).
- L-Pipecolate => (S)-2,3,4,5-Tetrahydropyridine-2-carboxylate. L-Pipecolate + Oxygen <=> (S)-2,3,4,5-Tetrahydropyridine-2-carboxylate + Hydrogen peroxide (R02204, EC 1.5.3.7). Catalysed by sarcosine oxidase / L-pipecolate oxidase: PIPOX (116829718).
- Protein lysine => Procollagen 5-hydroxy-L-lysine. Protein lysine + 2-Oxoglutarate + Oxygen <=> Procollagen 5-hydroxy-L-lysine + Succinate + CO2 (R03376, EC 1.14.11.4). Catalysed by procollagen-lysine,2-oxoglutarate 5-dioxygenase 1: PLOD1 (116821905); procollagen-lysine,2-oxoglutarate 5-dioxygenase 2: PLOD2 (116837637).
- Procollagen 5-hydroxy-L-lysine => 5-(D-Galactosyloxy)-L-lysine-procollagen. UDP-alpha-D-galactose + Procollagen 5-hydroxy-L-lysine <=> UDP + 5-(D-Galactosyloxy)-L-lysine-procollagen (R03380, EC 2.4.1.50). Catalysed by collagen beta-1,O-galactosyltransferase: COLGALT2 (116820467), COLGALT1 (116830533).
- L-Hydroxylysine => 5-Phosphooxy-L-lysine. GTP + L-Hydroxylysine <=> GDP + 5-Phosphooxy-L-lysine (R03378, EC 2.7.1.81). Catalysed by hydroxylysine kinase: HYKK (116815043).
- 5-Phosphooxy-L-lysine => L-2-Aminoadipate 6-semialdehyde. 5-Phosphooxy-L-lysine + H2O <=> L-2-Aminoadipate 6-semialdehyde + Ammonia + Orthophosphate (R10270, EC 4.2.3.134). Catalysed by 5-phosphonooxy-L-lysine phospho-lyase: PHYKPL (116823418).
- Protein lysine => Protein N6-methyl-L-lysine. Protein lysine + S-Adenosyl-L-methionine <=> Protein N6-methyl-L-lysine + S-Adenosyl-L-homocysteine (R03875, EC 2.1.1.354, 2.1.1.355, 2.1.1.356, 2.1.1.357, 2.1.1.359, 2.1.1.360, 2.1.1.361, 2.1.1.364, 2.1.1.367, 2.1.1.370, 2.1.1.371, 2.1.1.60). Catalysed by [histone H3]-lysine9 N-methyltransferase (ecotropic virus integration site 1 protein): MECOM (116822706); [histone H3]-lysine4 N-trimethyltransferase ASH1L: ASH1L (116817234); [histone H3]-lysine4 N-trimethyltransferase MLL1: KMT2A (116822931); [histone H3]-lysine4 N-trimethyltransferase MLL2: KMT2D (116827822); [histone H3]-lysine4 N-trimethyltransferase MLL3: KMT2C (116817570); [histone H3]-lysine4 N-trimethyltransferase MLL5: KMT2E (116828563); [histone H3]-lysine9 N-trimethyltransferase SUV39H: SUV39H1 (116818898), SUV39H2 (116836408); [histone H3]-lysine9 N-trimethyltransferase EHMT: EHMT2 (116815182), EHMT1 (116816188); [histone H3]-lysine4 N-trimethyltransferase SETD1: SETD1A (116815510), SETD1B (116836803); [histone H3]-lysine36 N-trimethyltransferase: SETD2 (116819138); [histone H3]-lysine36 N-dimethyltransferase NSD2: NSD2 (116815311); [histone H3]-lysine4 N-dimethyltransferase / [histone H3]-lysine27 N-dimethyltransferase: NSD3 (116821414); [histone H3]-lysine4/36 N-trimethyltransferase SMYD: SMYD2 (116819489), SMYD1 (116822778), SMYD3 (116836995); [histone H3]-lysine79 N-trimethyltransferase: DOT1L (116824481); [histone H4]-lysine20 N-methyltransferase SETD8: KMT5A (116836714); [histone H3]-lysine27 N-trimethyltransferase EZH2: EZH2 (116825808); [histone H3]-lysine4 N-methyltransferase: SETD7 (116838884); [histone H3]-lysine9 N-trimethyltransferase PRDM2: PRDM2 (116821893); [histone H3]-lysine36 N-dimethyltransferase SETMAR: 116827041; [histone H3]-lysine4 N-trimethyltransferase MLL4: KMT2B (116839067); [histone H3]-lysine27 N-trimethyltransferase EZH1: EZH1 (116820359); [histone H3]-lysine9 N-trimethyltransferase SETDB2: SETDB2 (116829773); calmodulin-lysine N-methyltransferase: CAMKMT (116821590); [histone H4]-lysine20 N-methyltransferase PRDM6: PRDM6 (116831030); [histone H3]-lysine4 N-trimethyltransferase PRDM7/9: PRDM9 (116829337); [histone H3]-lysine9 N-methyltransferase: PRDM16 (116815391).
- Protein N6-methyl-L-lysine => Protein N6,N6-dimethyl-L-lysine. S-Adenosyl-L-methionine + Protein N6-methyl-L-lysine <=> S-Adenosyl-L-homocysteine + Protein N6,N6-dimethyl-L-lysine (R04866, EC 2.1.1.354, 2.1.1.355, 2.1.1.356, 2.1.1.357, 2.1.1.359, 2.1.1.360, 2.1.1.362, 2.1.1.370, 2.1.1.371, 2.1.1.60). Catalysed by [histone H3]-lysine4 N-trimethyltransferase ASH1L: ASH1L; [histone H3]-lysine4 N-trimethyltransferase MLL1: KMT2A; [histone H3]-lysine4 N-trimethyltransferase MLL2: KMT2D; [histone H3]-lysine4 N-trimethyltransferase MLL3: KMT2C; [histone H3]-lysine4 N-trimethyltransferase MLL5: KMT2E; [histone H3]-lysine9 N-trimethyltransferase SUV39H: SUV39H1, SUV39H2; [histone H3]-lysine9 N-trimethyltransferase EHMT: EHMT2, EHMT1; [histone H3]-lysine4 N-trimethyltransferase SETD1: SETD1A, SETD1B; [histone H3]-lysine36 N-trimethyltransferase: SETD2; [histone H3]-lysine36 N-dimethyltransferase NSD2: NSD2; [histone H3]-lysine4 N-dimethyltransferase / [histone H3]-lysine27 N-dimethyltransferase: NSD3; [histone H3]-lysine4/36 N-trimethyltransferase SMYD: SMYD2, SMYD1, SMYD3; [histone H3]-lysine79 N-trimethyltransferase: DOT1L; [histone H4]-N-methyl-L-lysine20 N-methyltransferase: KMT5B (116837275), KMT5C (116840038); [histone H3]-lysine27 N-trimethyltransferase EZH2: EZH2; [histone H3]-lysine9 N-trimethyltransferase PRDM2: PRDM2; [histone H3]-lysine36 N-dimethyltransferase SETMAR: 116827041; [histone H3]-lysine4 N-trimethyltransferase MLL4: KMT2B; [histone H3]-lysine27 N-trimethyltransferase EZH1: EZH1; [histone H3]-lysine9 N-trimethyltransferase SETDB2: SETDB2; calmodulin-lysine N-methyltransferase: CAMKMT; [histone H3]-lysine4 N-trimethyltransferase PRDM7/9: PRDM9.
- Protein N6,N6-dimethyl-L-lysine => Protein N6,N6,N6-trimethyl-L-lysine. S-Adenosyl-L-methionine + Protein N6,N6-dimethyl-L-lysine <=> S-Adenosyl-L-homocysteine + Protein N6,N6,N6-trimethyl-L-lysine (R04867, EC 2.1.1.354, 2.1.1.355, 2.1.1.356, 2.1.1.359, 2.1.1.360, 2.1.1.366, 2.1.1.60). Catalysed by [histone H3]-lysine4 N-trimethyltransferase ASH1L: ASH1L; [histone H3]-lysine4 N-trimethyltransferase MLL1: KMT2A; [histone H3]-lysine4 N-trimethyltransferase MLL2: KMT2D; [histone H3]-lysine4 N-trimethyltransferase MLL3: KMT2C; [histone H3]-lysine4 N-trimethyltransferase MLL5: KMT2E; [histone H3]-lysine9 N-trimethyltransferase SUV39H: SUV39H1, SUV39H2; [histone H3]-lysine9 N-trimethyltransferase EHMT: EHMT2, EHMT1; [histone H3]-N6,N6-dimethyl-lysine9 N-methyltransferase: SETDB1 (116817630); [histone H3]-lysine4 N-trimethyltransferase SETD1: SETD1A, SETD1B; [histone H3]-lysine36 N-trimethyltransferase: SETD2; [histone H3]-lysine36 N-dimethyltransferase NSD2: NSD2; [histone H3]-lysine4 N-dimethyltransferase / [histone H3]-lysine27 N-dimethyltransferase: NSD3; [histone H3]-lysine4/36 N-trimethyltransferase SMYD: SMYD2, SMYD1, SMYD3; [histone H3]-lysine79 N-trimethyltransferase: DOT1L; [histone H3]-lysine27 N-trimethyltransferase EZH2: EZH2; [histone H3]-lysine9 N-trimethyltransferase PRDM2: PRDM2; [histone H3]-lysine4 N-trimethyltransferase MLL4: KMT2B; [histone H3]-lysine27 N-trimethyltransferase EZH1: EZH1; [histone H3]-lysine9 N-trimethyltransferase SETDB2: SETDB2; calmodulin-lysine N-methyltransferase: CAMKMT; [histone H3]-lysine4 N-trimethyltransferase PRDM7/9: PRDM9.
- N6,N6,N6-Trimethyl-L-lysine => (3S)-3-Hydroxy-N6,N6,N6-trimethyl-L-lysine. N6,N6,N6-Trimethyl-L-lysine + 2-Oxoglutarate + Oxygen <=> (3S)-3-Hydroxy-N6,N6,N6-trimethyl-L-lysine + Succinate + CO2 (R03451, EC 1.14.11.8). Catalysed by trimethyllysine dioxygenase: TMLHE (116820082).
- 4-Trimethylammoniobutanal => 4-Trimethylammoniobutanoate. 4-Trimethylammoniobutanal + NAD+ + H2O <=> 4-Trimethylammoniobutanoate + NADH + H+ (R03283, EC 1.2.1.3, 1.2.1.47). Catalysed by aldehyde dehydrogenase (NAD+): ALDH3A2 (116827924), ALDH2 (116836705), ALDH16A1 (116840049); aldehyde dehydrogenase family 9 member A1: ALDH9A1 (116839902); aldehyde dehydrogenase family 7 member A1: ALDH7A1.
- 4-Trimethylammoniobutanoate => Carnitine. 4-Trimethylammoniobutanoate + 2-Oxoglutarate + Oxygen <=> Carnitine + Succinate + CO2 (R02397, EC 1.14.11.1). Catalysed by gamma-butyrobetaine dioxygenase: BBOX1 (116819267).

[Modules complete in this genome]
- Lysine degradation, lysine => saccharopine => acetoacetyl-CoA (M00032)
